Organism: Pseudomonas laurentiana. Proteins placed by automatic annotation (unreviewed entries).

Sub-pathway: IMP from 5-formamido-1-(5-phospho-D-ribosyl)imidazole-4-carboxamide
Step 1 of 1: IMP cyclohydrolase (EC 3.5.4.10); phosphoribosylaminoimidazolecarboxamide formyltransferase (EC 2.1.2.3). Genes: purH (G3O07_08965, A0A6I5RPI0)
  IMP + H2O = 5-formamido-1-(5-phospho-D-ribosyl)imidazole-4-carboxamide [RHEA:18445]
  (6R)-10-formyltetrahydrofolate + 5-amino-1-(5-phospho-beta-D-ribosyl)imidazole-4-carboxamide = 5-formamido-1-(5-phospho-D-ribosyl)imidazole-4-carboxamide + (6S)-5,6,7,8-tetrahydrofolate [RHEA:22192]

Sub-pathway: N(1)-(5-phospho-D-ribosyl)glycinamide from 5-phospho-alpha-D-ribose 1-diphosphate
Step 2 of 2: phosphoribosylamine--glycine ligase (EC 6.3.4.13). Genes: purD (G3O07_08960, A0A6I5RQE8)
  5-phospho-beta-D-ribosylamine + glycine + ATP = N(1)-(5-phospho-beta-D-ribosyl)glycinamide + ADP + phosphate + H(+) [RHEA:17453]

Sub-pathway: N(2)-formyl-N(1)-(5-phospho-D-ribosyl)glycinamide from N(1)-(5-phospho-D-ribosyl)glycinamide (10-formyl THF route)
Step 1 of 1: phosphoribosylglycinamide formyltransferase 1 (EC 2.1.2.2). Genes: purN (G3O07_12200, A0A6I5RQT1)
  N(1)-(5-phospho-beta-D-ribosyl)glycinamide + (6R)-10-formyltetrahydrofolate = N(2)-formyl-N(1)-(5-phospho-beta-D-ribosyl)glycinamide + (6S)-5,6,7,8-tetrahydrofolate + H(+) [RHEA:15053]

Sub-pathway: N(2)-formyl-N(1)-(5-phospho-D-ribosyl)glycinamide from N(1)-(5-phospho-D-ribosyl)glycinamide (formate route)
Step 1 of 1: phosphoribosylglycinamide formyltransferase 2 (EC 6.3.1.21). Genes: purT (G3O07_10740, A0A6I5RQW4)
  N(1)-(5-phospho-beta-D-ribosyl)glycinamide + formate + ATP = N(2)-formyl-N(1)-(5-phospho-beta-D-ribosyl)glycinamide + ADP + phosphate + H(+) [RHEA:24829]

Sub-pathway: 5-amino-1-(5-phospho-D-ribosyl)imidazole from N(2)-formyl-N(1)-(5-phospho-D-ribosyl)glycinamide
Step 2 of 2: phosphoribosylformylglycinamidine cyclo-ligase (EC 6.3.3.1). Genes: purM (G3O07_12195, A0A6I5RRP4)
  2-formamido-N(1)-(5-O-phospho-beta-D-ribosyl)acetamidine + ATP = 5-amino-1-(5-phospho-beta-D-ribosyl)imidazole + ADP + phosphate + H(+) [RHEA:23032]

Sub-pathway: 5-amino-1-(5-phospho-D-ribosyl)imidazole-4-carboxylate from 5-amino-1-(5-phospho-D-ribosyl)imidazole (N5-CAIR route)
Step 1 of 2: 5-(carboxyamino)imidazole ribonucleotide synthase (EC 6.3.4.18). Genes: purK (G3O07_01310, A0A6I5RLH6)
  5-amino-1-(5-phospho-beta-D-ribosyl)imidazole + hydrogencarbonate + ATP = 5-carboxyamino-1-(5-phospho-D-ribosyl)imidazole + ADP + phosphate + 2 H(+) [RHEA:19317]
Step 2 of 2: 5-(carboxyamino)imidazole ribonucleotide mutase (EC 5.4.99.18). Genes: purE (G3O07_01305, A0A6I5RKX9)
  5-carboxyamino-1-(5-phospho-D-ribosyl)imidazole + H(+) = 5-amino-1-(5-phospho-D-ribosyl)imidazole-4-carboxylate [RHEA:13193]

Sub-pathway: 5-amino-1-(5-phospho-D-ribosyl)imidazole-4-carboxamide from 5-amino-1-(5-phospho-D-ribosyl)imidazole-4-carboxylate
Step 1 of 2: phosphoribosylaminoimidazolesuccinocarboxamide synthase (EC 6.3.2.6). Genes: purC (G3O07_13815, A0A6I5RSK3)
  5-amino-1-(5-phospho-D-ribosyl)imidazole-4-carboxylate + L-aspartate + ATP = (2S)-2-[5-amino-1-(5-phospho-beta-D-ribosyl)imidazole-4-carboxamido]succinate + ADP + phosphate + 2 H(+) [RHEA:22628]

Sub-pathway: formate from 10-formyl-5,6,7,8-tetrahydrofolate
Step 1 of 1: formyltetrahydrofolate deformylase (EC 3.5.1.10). Genes: purU (G3O07_18785, A0A6I5RU93)
  (6R)-10-formyltetrahydrofolate + H2O = (6S)-5,6,7,8-tetrahydrofolate + formate + H(+) [RHEA:19833]

Pathway: IMP biosynthesis via de novo pathway (purine metabolism) in Pseudomonas laurentiana.
